Phosphatidylglycerol biosynthesis in Balaenoptera musculus

Class: Phospholipid metabolism. Proteins placed by automatic annotation (unreviewed entries).

Sub-pathway: phosphatidylglycerol from CDP-diacylglycerol
Step 1 of 2: CDP-diacylglycerol--glycerol-3-phosphate 1-phosphatidyltransferase (EC 2.7.8.5). Genes: PGS1 (A0A8B8W5E3)
  a CDP-1,2-diacyl-sn-glycerol + sn-glycerol 3-phosphate = a 1,2-diacyl-sn-glycero-3-phospho-(1'-sn-glycero-3'-phosphate) + CMP + H(+) [RHEA:12593]
